Organism: Tripterygium wilfordii
Source: MapMan bin assignment (PLAZA 5.0)

Genes assigned to this bin (5):
TWI14G1395, TWI81G0932, TWI14G0230, TWI39G1102, TWI23G0666

MapMan bin: Protein modification > phosphorylation > TKL protein kinase superfamily > protein kinase (LRR-IV)
Identifier: 18.4.1.4
Parent bin: Protein modification > phosphorylation > TKL protein kinase superfamily
